# Human cytomegalovirus infection - Hipposideros armiger (great roundleaf bat)
KEGG pathway hai05163
Organism: Hipposideros armiger (great roundleaf bat) (Eukaryotes > Animals > Mammals > Chiroptera)
Derived from the reference map by orthology, which does not show that the pathway is active here.
Class: Human Diseases > Infectious disease: viral

## Interactions and regulation (reference wiring, genes placed by orthology)
* PDGFRA activates PIK3CA group (PIK3CA, PIK3CD, PIK3CB, PIK3R3, PIK3R2, PIK3R1) and GRB2.
* GRB2 activates SOS2/SOS1.
* SOS2/SOS1 activates HRAS group (HRAS, KRAS, NRAS, 109385150 [HRAS]).
* HRAS group activates RAF1.
* RAF1 activates MAP2K1/MAP2K2 by phosphorylation.
* MAP2K1/MAP2K2 activates MAPK3/MAPK1 by phosphorylation.
* MAPK3/MAPK1 activates ELK1 and SP1.
* PIK3CA group activates Phosphatidylinositol-3,4,5-trisphosphate.
* Phosphatidylinositol-3,4,5-trisphosphate activates AKT2 group (AKT2, AKT1, AKT3, 109385878 [AKT]).
* AKT2 group activates IKBKG/CHUK/IKBKB by phosphorylation.
* AKT2 group inhibits the complex of TSC2 + TSC1.
* The complex of TSC2 + TSC1 inhibits RHEB.
* RHEB activates MTOR.
* MTOR inhibits EIF4EBP1 by phosphorylation.
* MTOR activates RPS6KB1/RPS6KB2 by phosphorylation.
* IKBKG/CHUK/IKBKB indirectly activates NFKB1/RELA.
* EGFR activates GRB2.
* EGFR indirectly activates PIK3CA group.
* TNF activates TNFRSF1A.
* TNFRSF1A activates the complex of RIPK1 + TRADD + TRAF5 + TRAF2.
* The complex of RIPK1 + TRADD + TRAF5 + TRAF2 activates CHUK/IKBKB/IKBKG.
* CHUK/IKBKB/IKBKG phosphorylates NFKBIA.
* NFKBIA dissociates from NFKB1/RELA.
* NFKB1/RELA induces expression of CCL5, CXCL8 and IL6.
* The complex of ITGAV + ITGB3 activates SRC.
* SRC activates RAC1/RAC2/RAC3.
* RAC1/RAC2/RAC3 inhibits RHOA.
* CGAS activates Cyclic GMP-AMP.
* Cyclic GMP-AMP activates STING1.
* STING1 activates TBK1.
* TBK1 activates IRF3 by phosphorylation.
* IRF3 induces expression of 109374670 [IFNA] and IFNB1.
* IL1B activates IL1R1.
* IL1R1 indirectly activates CHUK/IKBKB/IKBKG.
* GNB1 group (GNB1, GNB2, GNB3, GNB4, GNB5, GNG2, GNG3, GNG4, GNG5, GNG7, GNG8, GNG11, GNG14, GNG13, GNGT1, GNGT2) activates PIK3CA group.
* AKT2 group activates CHUK/IKBKB/IKBKG by phosphorylation.
* GNA11/109385746 [GNAQ] activates PLCB4 group (PLCB4, PLCB1, PLCB2, PLCB3).
* PLCB4 group activates D-myo-Inositol 1,4,5-trisphosphate and Diacylglycerol.
* D-myo-Inositol 1,4,5-trisphosphate activates ITPR1/ITPR3/109372316 [ITPR2].
* Calcium cation activates CALM3 group (CALM3, CALM1, CALM2, CALML6, 109380340 [CALM], 109383794 [CALM], 109383796 [CALM]).
* CALM3 group binds PPP3CB group (PPP3CB, PPP3CC, PPP3CA, PPP3R1).
* PPP3CB group activates NFATC1 group (NFATC1, NFATC2, NFATC3, NFATC4) by dephosphorylation.
* NFATC1 group induces expression of CXCL8 and PTGS2.
* PTGS2 indirectly activates Prostaglandin E2.
* Prostaglandin E2 activates PTGER1 group (PTGER1, PTGER2, PTGER3, PTGER4).
* PTGER1 group activates 109380071 [GNAS]/109380072 [GNAS], GNAI3/GNAI2/GNAI1 and GNB1 group.
* PIK3CA group indirectly activates AKT2 group.
* AKT2 group inhibits GSK3B.
* GSK3B inhibits CTNNB1.
* CTNNB1 induces expression of CCND1 and MYC.
* GNAI3/GNAI2/GNAI1 inhibits ADCY1 group (ADCY1, ADCY2, ADCY3, ADCY4, ADCY5, ADCY6, ADCY7, ADCY8, ADCY9).
* ADCY1 group indirectly activates PRKACB/PRKACA.
* PRKACB/PRKACA indirectly activates CTNNB1.
* 109380071 [GNAS]/109380072 [GNAS] activates ADCY1 group.
* GNA12/GNA13 activates ARHGEF1 group (ARHGEF1, ARHGEF11, ARHGEF12, AKAP13).
* ARHGEF1 group activates RHOA.
* RHOA activates ROCK1/ROCK2.
* ROCK1/ROCK2 activates CTNNB1.
* IL6 activates IL6R.
* IL6R activates JAK1.
* JAK1 activates STAT3.
* STAT3 induces expression of CCND1, PTGS2 and VEGFA.
* GNB1 group activates PLCB4 group.
* GNB1 group indirectly activates RHOA.
* RHOA indirectly activates MAP2K6.
* MAP2K6 activates MAPK14 group (MAPK14, MAPK13, MAPK12, MAPK11).
* MAPK14 group indirectly activates CREB1 group (CREB1, ATF2, ATF4, CREB3L4, CREB3L2, CREB3L3, CREB3L1, CREB3, CREB5, ATF6B).
* CXCL12 activates CXCR4.
* CXCR4 activates GNB1 group.
* PRKACB/PRKACA activates CREB1 group.
* Calcium cation activates PRKCA/PRKCB/PRKCG.
* PRKCA/PRKCB/PRKCG indirectly activates PTK2B.
* PTK2B activates the complex of PTK2 + CRKL/CRK + BCAR1 + 109386147 [PXN]/109386148 [PXN].
* IL10RA/IL10RB activates JAK1.
* The complex of TAP1/TAP2 + TAPBP binds the complex of PDIA3 + CALR/109376402 [CALR].
* The complex of PDIA3 + CALR/109376402 [CALR] binds 109373056 [MHC1] group (109373056 [MHC1], 109373110 [MHC1], 109376695 [MHC1], 109376696 [MHC1], 109376701 [MHC1], 109377607 [MHC1], 109377608 [MHC1], 109377610 [MHC1], 109377720 [MHC1], 109377721 [MHC1], 109377928 [MHC1], 109377929 [MHC1], 109378301 [MHC1], 109378398 [MHC1], 109378610 [MHC1], 109378624 [MHC1]).
* 109373056 [MHC1] group binds B2M.
* 109374675 [CDKN2A] inhibits MDM2.
* MDM2 inhibits TP53.
* TP53 induces expression of CDKN1A.
* CDKN1A inhibits the complex of CDK4/CDK6 + CCND1.
* The complex of CDK4/CDK6 + CCND1 phosphorylates RB1.
* RB1 dissociates from E2F1/E2F2/E2F3.
* CCL5 activates CCR1/CCR3/CCR5.
* 109374675 [CDKN2A] inhibits the complex of CDK4/CDK6 + CCND1.
* TNFRSF1A binds TRADD.
* TRADD activates FADD.
* FADD activates CASP8.
* CASP8 activates BID and CASP3.
* BID activates BAX and BAK1.
* BAK1 activates CYCS/109393551 [CYC].
* CYCS/109393551 [CYC] activates CASP9.
* CASP9 activates CASP3.
* BAX activates CYCS/109393551 [CYC].
* FASLG activates FAS.
* FAS activates FADD.

## Genes
* PIK3CA (109372681): phosphatidylinositol 4,5-bisphosphate 3-kinase catalytic subunit alpha isoform isoform X1 [K00922; EC 2.7.1.153]
* PIK3CD (109381238): phosphatidylinositol 4,5-bisphosphate 3-kinase catalytic subunit delta isoform [K00922; EC 2.7.1.153]
* PIK3CB (109394108): phosphatidylinositol 4,5-bisphosphate 3-kinase catalytic subunit beta isoform [K00922; EC 2.7.1.153]
* CDK4 (109390747): cyclin-dependent kinase 4 isoform X1 [K02089; EC 2.7.11.22]
* CDK6 (109373596): cyclin-dependent kinase 6 isoform X1 [K02091; EC 2.7.11.22]
* CTNNB1 (109377341): catenin beta-1 [K02105]
* BAX (109391068): apoptosis regulator BAX [K02159]
* CALM3 (109372230): calmodulin [K02183]
* 109380340: calmodulin-like [K02183]
* CALM1 (109382670): calmodulin [K02183]
* 109383794: calmodulin-like protein 3 [K02183]
* 109383796: calmodulin-like [K02183]
* CALM2 (109389917): calmodulin [K02183]
* CALML6 (109391149): calmodulin-like protein 6 [K02183]
* CASP3 (109395706): caspase-3 isoform X1 [K02187; EC 3.4.22.56]
* FADD (109389315): FAS-associated death domain protein [K02373]
* NFKB1 (109372541): nuclear factor NF-kappa-B p105 subunit isoform X1 [K02580]
* PIK3R3 (109373811): phosphatidylinositol 3-kinase regulatory subunit gamma isoform X1 [K02649]
* PIK3R2 (109382484): phosphatidylinositol 3-kinase regulatory subunit beta [K02649]
* PIK3R1 (109395865): phosphatidylinositol 3-kinase regulatory subunit alpha isoform X1 [K02649]
* PRKCA (109380289): protein kinase C alpha type isoform X1 [K02677; EC 2.7.11.13]
* HRAS (109375639): GTPase HRas isoform X1 [K02833]
* 109385150: GTPase HRas-like [K02833]
* RIPK1 (109396595): receptor-interacting serine/threonine-protein kinase 1 isoform X1 [K02861; EC 2.7.11.1]
* GSK3B (109388396): glycogen synthase kinase-3 beta isoform X1 [K03083; EC 2.7.11.26]
* SOS2 (109375221): son of sevenless homolog 2 [K03099]
* SOS1 (109385471): son of sevenless homolog 1 isoform X1 [K03099]
* TNF (109373073): tumor necrosis factor isoform X1 [K03156]
* TNFRSF1A (109373644): tumor necrosis factor receptor superfamily member 1A [K03158]
* TRADD (109390108): tumor necrosis factor receptor type 1-associated DEATH domain protein isoform X1 [K03171]
* TRAF2 (109381672): TNF receptor-associated factor 2 [K03173; EC 2.3.2.27]
* CCR1 (109375268): C-C chemokine receptor type 1 [K04176]
* CCR3 (109375636): C-C chemokine receptor type 3 [K04178]
* CCR5 (109375175): C-C chemokine receptor type 5 [K04180]
* CXCR4 (109392711): C-X-C chemokine receptor type 4 [K04189]
* PTGER1 (109394278): prostaglandin E2 receptor EP1 subtype isoform X1 [K04258]
* PTGER2 (109384486): prostaglandin E2 receptor EP2 subtype [K04259]
* PTGER3 (109388507): prostaglandin E2 receptor EP3 subtype isoform X1 [K04260]
* PTGER4 (109376163): prostaglandin E2 receptor EP4 subtype [K04261]
* PRKACB (109385440): cAMP-dependent protein kinase catalytic subunit beta isoform X1 [K04345; EC 2.7.11.11]
* PRKACA (109394225): cAMP-dependent protein kinase catalytic subunit alpha isoform X1 [K04345; EC 2.7.11.11]
* GNA12 (109380223): guanine nucleotide-binding protein subunit alpha-12 [K04346]
* GNG14 (109394259): uncharacterized LOC105372280 homolog [K04347]
* PPP3CB (109372443): serine/threonine-protein phosphatase 2B catalytic subunit beta isoform isoform X1 [K04348; EC 3.1.3.16]
* PPP3CC (109375958): serine/threonine-protein phosphatase 2B catalytic subunit gamma isoform isoform X1 [K04348; EC 3.1.3.16]
* PPP3CA (109392365): serine/threonine-protein phosphatase 2B catalytic subunit alpha isoform isoform X1 [K04348; EC 3.1.3.16]
* EGFR (109388365): epidermal growth factor receptor isoform X1 [K04361; EC 2.7.10.1]
* PDGFRA (109381815): platelet-derived growth factor receptor alpha isoform X1 [K04363; EC 2.7.10.1]
* GRB2 (109383688): growth factor receptor-bound protein 2 isoform X1 [K04364]
* RAF1 (109384548): RAF proto-oncogene serine/threonine-protein kinase isoform X1 [K04366; EC 2.7.11.1]
* MAP2K1 (109385252): dual specificity mitogen-activated protein kinase kinase 1 isoform X1 [K04368; EC 2.7.12.2]
* MAP2K2 (109388626): dual specificity mitogen-activated protein kinase kinase 2 [K04369; EC 2.7.12.2]
* MAPK3 (109385803): mitogen-activated protein kinase 3 isoform X1 [K04371; EC 2.7.11.24]
* MAPK1 (109394900): mitogen-activated protein kinase 1 [K04371; EC 2.7.11.24]
* ATF4 (109392248): cyclic AMP-dependent transcription factor ATF-4 [K04374]
* ELK1 (109376565): ETS domain-containing protein Elk-1 [K04375]
* MYC (109383211): myc proto-oncogene protein [K04377]
* IL1R1 (109395478): interleukin-1 receptor type 1 isoform X1 [K04386]
* FASLG (109385146): tumor necrosis factor ligand superfamily member 6 [K04389]
* FAS (109377126): tumor necrosis factor receptor superfamily member 6 [K04390]
* RAC1 (109380150): ras-related C3 botulinum toxin substrate 1 [K04392]
* CASP8 (109379228): caspase-8 [K04398; EC 3.4.22.61]
* CASP9 (109381302): caspase-9 isoform X1 [K04399; EC 3.4.22.62]
* MAP2K6 (109371344): dual specificity mitogen-activated protein kinase kinase 6 isoform X1 [K04433; EC 2.7.12.2]
* CRKL (109376239): crk-like protein [K04438]
* CRK (109386906): adapter molecule crk isoform X1 [K04438]
* MAPK14 (109395979): mitogen-activated protein kinase 14 isoform X1 [K04441; EC 2.7.11.24]
* MAPK13 (109395980): mitogen-activated protein kinase 13 isoform X1 [K04441; EC 2.7.11.24]
* MAPK12 (109396629): mitogen-activated protein kinase 12 isoform X1 [K04441; EC 2.7.11.24]
* MAPK11 (109396630): mitogen-activated protein kinase 11 isoform X1 [K04441; EC 2.7.11.24]
* NFATC1 (109383198): nuclear factor of activated T-cells, cytoplasmic 1 isoform X1 [K04446]
* ATF2 (109388738): cyclic AMP-dependent transcription factor ATF-2 isoform X1 [K04450]
* TP53 (109394672): cellular tumor antigen p53 isoform X1 [K04451]
* AKT2 (109374859): RAC-beta serine/threonine-protein kinase [K04456; EC 2.7.11.1]
* AKT1 (109381083): RAC-alpha serine/threonine-protein kinase [K04456; EC 2.7.11.1]
* AKT3 (109385353): RAC-gamma serine/threonine-protein kinase isoform X1 [K04456; EC 2.7.11.1]
* 109385878: RAC-beta serine/threonine-protein kinase-like isoform X1 [K04456; EC 2.7.11.1]
* CHUK (109379632): inhibitor of nuclear factor kappa-B kinase subunit alpha isoform X1 [K04467; EC 2.7.11.10]
* CCND1 (109389297): G1/S-specific cyclin-D1 isoform X1 [K04503]
* RHOA (109376114): transforming protein RhoA isoform X1 [K04513]
* ROCK1 (109388840): rho-associated protein kinase 1 isoform X1 [K04514; EC 2.7.11.39]
* IL1B (109393524): interleukin-1 beta isoform X1 [K04519]
* GNB1 (109391171): guanine nucleotide-binding protein G(I)/G(S)/G(T) subunit beta-1 [K04536]
* GNB2 (109374903): guanine nucleotide-binding protein G(I)/G(S)/G(T) subunit beta-2 [K04537]
* GNB4 (109372679): guanine nucleotide-binding protein subunit beta-4 [K04538]
* GNB5 (109394673): guanine nucleotide-binding protein subunit beta-5 isoform X1 [K04539]
* GNG3 (109384198): guanine nucleotide-binding protein G(I)/G(S)/G(O) subunit gamma-3 [K04540]
* GNG4 (109387705): guanine nucleotide-binding protein G(I)/G(S)/G(O) subunit gamma-4 [K04541]
* GNG5 (109385438): guanine nucleotide-binding protein G(I)/G(S)/G(O) subunit gamma-5 [K04542]
* GNG7 (109390646): guanine nucleotide-binding protein G(I)/G(S)/G(O) subunit gamma-7 [K04543]
* GNG8 (109372215): guanine nucleotide-binding protein G(I)/G(S)/G(O) subunit gamma-8 [K04544]
* GNG11 (109371938): guanine nucleotide-binding protein G(I)/G(S)/G(O) subunit gamma-11 [K04546]
* GNG13 (109385811): guanine nucleotide-binding protein G(I)/G(S)/G(O) subunit gamma-13 [K04547]
* GNGT1 (109371939): guanine nucleotide-binding protein G(T) subunit gamma-T1 [K04548]
* GNGT2 (109380824): guanine nucleotide-binding protein G(I)/G(S)/G(O) subunit gamma-T2 [K04549]
* GNAI3 (109375288): guanine nucleotide-binding protein G(k) subunit alpha [K04630]
* GNAI2 (109377665): guanine nucleotide-binding protein G(i) subunit alpha-2 [K04630]
* GNAI1 (109392892): guanine nucleotide-binding protein G(i) subunit alpha-1 [K04630]
* 109380071: guanine nucleotide-binding protein G(s) subunit alpha isoforms XLas isoform X1 [K04632]
* 109380072: neuroendocrine secretory protein 55 [K04632]
* 109385746: guanine nucleotide-binding protein G(q) subunit alpha-like [K04634]
* GNA11 (109388624): guanine nucleotide-binding protein subunit alpha-11 [K04635]
* GNA13 (109380315): guanine nucleotide-binding protein subunit alpha-13 [K04639]
* SP1 (109391846): transcription factor Sp1 [K04684]
* RPS6KB1 (109379764): ribosomal protein S6 kinase beta-1 isoform X1 [K04688; EC 2.7.11.1]
* RPS6KB2 (109384219): ribosomal protein S6 kinase beta-2 isoform X1 [K04688; EC 2.7.11.1]
* STAT3 (109395763): signal transducer and activator of transcription 3 isoform X1 [K04692]
* BID (109373303): BH3-interacting domain death agonist [K04726]
* NFKBIA (109383860): NF-kappa-B inhibitor alpha [K04734]
* RELA (109384322): transcription factor p65 isoform X1 [K04735]
* ITPR1 (109395800): inositol 1,4,5-trisphosphate receptor type 1 [K04958]
* 109372316: inositol 1,4,5-triphosphate receptor type 2 [K04959]
* ITPR3 (109392407): inositol 1,4,5-trisphosphate receptor type 3 [K04960]
* 109380534: C-X-C chemokine receptor type 2 [K05050]
* IL6R (109373511): interleukin-6 receptor subunit alpha isoform X1 [K05055]
* IL10RA (109385272): interleukin-10 receptor subunit alpha [K05134]
* IL10RB (109373232): interleukin-10 receptor subunit beta [K05135]
* IL6 (109387871): interleukin-6 [K05405]
* 109379755: regakine-1-like [K05408]
* 109379758: C-C motif chemokine 3-like [K05408]
* TBK1 (109381695): LOW QUALITY PROTEIN: serine/threonine-protein kinase TBK1 [K05410; EC 2.7.11.10]
* IRF3 (109391076): interferon regulatory factor 3 [K05411]
* 109374670: interferon alpha [K05414]
* IFNB1 (109396418): interferon beta [K05415]
* VEGFA (109382864): vascular endothelial growth factor A [K05448]
* CX3CL1 (109395633): fractalkine [K05508]
* TAP1 (109378146): antigen peptide transporter 1 isoform X1 [K05653; EC 7.4.2.14]
* TAP2 (109378144): antigen peptide transporter 2 [K05654; EC 7.4.2.14]
* SRC (109377191): proto-oncogene tyrosine-protein kinase Src isoform X1 [K05704; EC 2.7.10.2]
* PTK2 (109390857): focal adhesion kinase 1 isoform X1 [K05725; EC 2.7.10.2]
* BCAR1 (109384807): breast cancer anti-estrogen resistance protein 1 isoform X1 [K05726]
* 109386147: paxillin [K05760]
* 109386148: paxillin [K05760]
* PLCB4 (109378976): 1-phosphatidylinositol 4,5-bisphosphate phosphodiesterase beta-4 [K05858; EC 3.1.4.11]
* PLCB1 (109378977): 1-phosphatidylinositol 4,5-bisphosphate phosphodiesterase beta-1 [K05858; EC 3.1.4.11]
* PLCB2 (109383976): LOW QUALITY PROTEIN: 1-phosphatidylinositol 4,5-bisphosphate phosphodiesterase beta-2 [K05858; EC 3.1.4.11]
* PLCB3 (109384329): 1-phosphatidylinositol 4,5-bisphosphate phosphodiesterase beta-3 isoform X1 [K05858; EC 3.1.4.11]
* CREB1 (109388316): cyclic AMP-responsive element-binding protein 1 isoform X1 [K05870]
* PTK2B (109379535): protein-tyrosine kinase 2-beta isoform X1 [K05871; EC 2.7.10.2]
* PPP3R1 (109379237): calcineurin subunit B type 1 [K06268]
* ITGAV (109372713): integrin alpha-V isoform X1 [K06487]
* ITGB3 (109380323): integrin beta-3 [K06493]
* RB1 (109387138): retinoblastoma-associated protein [K06618]
* E2F3 (109381623): transcription factor E2F3 isoform X1 [K06620]
* 109374675: cyclin-dependent kinase inhibitor 2A [K06621]
* CDKN1A (109395991): cyclin-dependent kinase inhibitor 1 [K06625]
* MDM2 (109381699): E3 ubiquitin-protein ligase Mdm2 [K06643; EC 2.3.2.27]
* 109373056: HLA class I histocompatibility antigen, B-73 alpha chain-like [K06751]
* 109373110: HLA class I histocompatibility antigen, B-67 alpha chain-like [K06751]
* 109376695: class I histocompatibility antigen, Gogo-B*0102 alpha chain-like [K06751]
* 109376696: patr class I histocompatibility antigen, A-2 alpha chain-like [K06751]
* 109376701: HLA class I histocompatibility antigen, B-37 alpha chain-like isoform X1 [K06751]
* 109377607: patr class I histocompatibility antigen, A-126 alpha chain-like [K06751]
* 109377608: patr class I histocompatibility antigen, A-126 alpha chain-like isoform X1 [K06751]
* 109377610: HLA class I histocompatibility antigen, A-30 alpha chain-like isoform X1 [K06751]
* 109377720: HLA class I histocompatibility antigen, A-30 alpha chain-like [K06751]
* 109377721: patr class I histocompatibility antigen, A-126 alpha chain-like [K06751]
* 109377928: patr class I histocompatibility antigen, A-126 alpha chain-like [K06751]
* 109377929: popy Class I histocompatibility antigen, A-1 alpha chain-like [K06751]
* 109378301: class I histocompatibility antigen, Gogo-A*0201 alpha chain-like [K06751]
* 109378398: class I histocompatibility antigen, Gogo-B*0101 alpha chain-like [K06751]
* 109378610: HLA class I histocompatibility antigen, B-46 alpha chain-like [K06751]
* 109378624: HLA class I histocompatibility antigen, B-15 alpha chain-like isoform X1 [K06751]
* MTOR (109381262): serine/threonine-protein kinase mTOR [K07203; EC 2.7.11.1]
* EIF4EBP1 (109393572): eukaryotic translation initiation factor 4E-binding protein 1 [K07205]
* TSC1 (109380979): hamartin isoform X1 [K07206]
* TSC2 (109385868): tuberin isoform X1 [K07207]
* RHEB (109389671): GTP-binding protein Rheb [K07208]
* IKBKB (109386279): inhibitor of nuclear factor kappa-B kinase subunit beta isoform X1 [K07209; EC 2.7.11.10]
* IKBKG (109377344): NF-kappa-B essential modulator isoform X1 [K07210]
* ARHGEF12 (109393895): rho guanine nucleotide exchange factor 12 isoform X1 [K07532]
* GNB3 (109373669): guanine nucleotide-binding protein G(I)/G(S)/G(T) subunit beta-3 [K07825]
* GNG2 (109384336): guanine nucleotide-binding protein G(I)/G(S)/G(O) subunit gamma-2 [K07826]
* KRAS (109389264): GTPase KRas isoform X1 [K07827]
* NRAS (109377015): GTPase NRas [K07828]
* RAC2 (109394502): ras-related C3 botulinum toxin substrate 2 [K07860]
* RAC3 (109393041): ras-related C3 botulinum toxin substrate 3 isoform X1 [K07861]
* ADCY1 (109373011): adenylate cyclase type 1 [K08041; EC 4.6.1.1]
* ADCY2 (109375976): adenylate cyclase type 2 [K08042; EC 4.6.1.1]
* ADCY3 (109385186): adenylate cyclase type 3 isoform X1 [K08043; EC 4.6.1.1]
* ADCY4 (109393593): adenylate cyclase type 4 [K08044; EC 4.6.1.1]
* ADCY5 (109387200): adenylate cyclase type 5 [K08045; EC 4.6.1.1]
* ADCY6 (109393238): adenylate cyclase type 6 isoform X1 [K08046; EC 4.6.1.1]
* ADCY7 (109383261): adenylate cyclase type 7 isoform X1 [K08047; EC 4.6.1.1]
* ADCY8 (109372359): adenylate cyclase type 8 [K08048; EC 4.6.1.1]
* ADCY9 (109392133): adenylate cyclase type 9 [K08049; EC 4.6.1.1]
* B2M (109384088): beta-2-microglobulin [K08055]
* PDIA3 (109384022): protein disulfide-isomerase A3 [K08056; EC 5.3.4.1]
* 109376402: LOW QUALITY PROTEIN: calreticulin-like [K08057]
* CALR (109394224): calreticulin [K08057]
* TAPBP (109392427): tapasin [K08058]
* CYCS (109381354): cytochrome c [K08738]
* 109393551: cytochrome c [K08738]
* CREB5 (109381368): cyclic AMP-responsive element-binding protein 5 isoform X1 [K09047]
* CREB3L4 (109373471): cyclic AMP-responsive element-binding protein 3-like protein 4 isoform X1 [K09048]
* CREB3L2 (109388532): cyclic AMP-responsive element-binding protein 3-like protein 2 isoform X1 [K09048]
* CREB3L3 (109388636): cyclic AMP-responsive element-binding protein 3-like protein 3 isoform X1 [K09048]
* CREB3L1 (109390233): cyclic AMP-responsive element-binding protein 3-like protein 1 isoform X1 [K09048]
* CREB3 (109393756): cyclic AMP-responsive element-binding protein 3 [K09048]
* ATF6B (109373089): cyclic AMP-dependent transcription factor ATF-6 beta isoform X1 [K09049]
* E2F2 (109386699): transcription factor E2F2 isoform X1 [K09389]
* TRAF5 (109379157): TNF receptor-associated factor 5 [K09849]
* CXCL8 (109394819): interleukin-8 [K10030]
* CXCL12 (109395869): stromal cell-derived factor 1 isoform X1 [K10031]
* JAK1 (109384938): tyrosine-protein kinase JAK1 [K11217; EC 2.7.10.2]
* PTGS2 (109379092): prostaglandin G/H synthase 2 [K11987; EC 1.14.99.1]
* ARHGEF1 (109374465): rho guanine nucleotide exchange factor 1 isoform X1 [K12330]
* ARHGEF11 (109393403): rho guanine nucleotide exchange factor 11 isoform X1 [K12331]
* CCL5 (109373168): C-C motif chemokine 5 [K12499]
* STING1 (109393185): stimulator of interferon genes protein [K12654]
* 109379751: C-C motif chemokine 4 [K12964]
* BAK1 (109392454): bcl-2 homologous antagonist/killer isoform X1 [K14021]
* AKAP13 (109395459): A-kinase anchor protein 13 [K16529]
* NFATC2 (109381836): nuclear factor of activated T-cells, cytoplasmic 2 [K17332]
* NFATC3 (109389408): nuclear factor of activated T-cells, cytoplasmic 3 isoform X1 [K17333]
* NFATC4 (109393596): nuclear factor of activated T-cells, cytoplasmic 4 isoform X1 [K17334]
* ROCK2 (109386644): rho-associated protein kinase 2 [K17388; EC 2.7.11.39]
* E2F1 (109377242): transcription factor E2F1 [K17454]
* CGAS (109387546): cyclic GMP-AMP synthase [K17834; EC 2.7.7.86]
* PRKCB (109386578): protein kinase C beta type isoform X1 [K19662; EC 2.7.11.13]
* PRKCG (109372505): protein kinase C gamma type [K19663; EC 2.7.11.13]
* TAPBPL (109373675): tapasin-related protein [K28445]
